Organism: Mycolicibacterium confluentis. Proteins placed by automatic annotation (unreviewed entries).

Sub-pathway: D-alanine from L-alanine
Step 1 of 1: alanine racemase (EC 5.1.1.1). Genes: alr_1 (MCNF_36630, A0A7I7Y0A5), alr_2 (MCNF_49460, A0A7I7Y619)
  L-alanine = D-alanine [RHEA:20249]

Pathway: D-alanine biosynthesis (amino-acid biosynthesis) in Mycolicibacterium confluentis.
